Na+-translocating NADH dehydrogenase in Litorilituus sediminis JCM 17549

Genome GCF_004295665.1 (Gammaproteobacteria); 7 of 7 orthologous groups present.

- NqrA, Na+-transporting NADH:ubiquinone oxidoreductase, subunit NqrA (COG1726; EC 7.2.1.1): EMK97_RS15720 (WP_130603738.1, 445 aa)
  a ubiquinone + n Na(+)(in) + NADH + H(+) = a ubiquinol + n Na(+)(out) + NAD(+)
- NqrB, Na+-transporting NADH:ubiquinone oxidoreductase, subunit NqrB (COG1805; EC 7.2.1.1): EMK97_RS15725 (WP_130603739.1, 400 aa)
  a ubiquinone + n Na(+)(in) + NADH + H(+) = a ubiquinol + n Na(+)(out) + NAD(+)
- NqrC, Na+-transporting NADH:ubiquinone oxidoreductase, subunit NqrC (COG2869; EC 7.2.1.1): EMK97_RS15730 (WP_130603740.1, 259 aa)
  a ubiquinone + n Na(+)(in) + NADH + H(+) = a ubiquinol + n Na(+)(out) + NAD(+)
- NqrD, Na+-transporting NADH:ubiquinone oxidoreductase, subunit NqrD (COG1347; EC 7.2.1.1): EMK97_RS15735 (WP_130603741.1, 207 aa)
  a ubiquinone + n Na(+)(in) + NADH + H(+) = a ubiquinol + n Na(+)(out) + NAD(+)
- NqrE, Na+-transporting NADH:ubiquinone oxidoreductase, subunit NqrE (COG2209; EC 7.2.1.1): EMK97_RS15740 (WP_130603742.1, 207 aa)
  a ubiquinone + n Na(+)(in) + NADH + H(+) = a ubiquinol + n Na(+)(out) + NAD(+)
- NqrF, Na+-transporting NADH:ubiquinone oxidoreductase, subunit NqrF (COG2871; EC 7.2.1.1): EMK97_RS15745 (WP_130603743.1, 407 aa)
  a ubiquinone + n Na(+)(in) + NADH + H(+) = a ubiquinol + n Na(+)(out) + NAD(+)
- NqrM, Na+-NQR maturation protein NqrM (COG2991): EMK97_RS15755 (WP_130603745.1, 80 aa)
